One subsystem of KBase model GCF_000183665.1, a genome-scale metabolic model of Candidatus Liberibacter solanacearum CLso-ZC1: 11 reactions and 5 genes.
The model file names no subsystems; reactions are grouped by the subsystem or pathway that their identifiers have in BiGG, VMH, KEGG or MetaCyc, so a group may be only a fragment of its pathway.

1. GTP 8,9-hydrolase, EC 3.5.4.16
   H2O + GTP -> Formamidopyrimidine nucleoside triphosphate  (cytosol)
   Genes: folE [CKC_RS04540]

2. formamidopyrimidine nucleoside triphosphate amidohydrolase, EC 3.5.4.16
   H2O + Formamidopyrimidine nucleoside triphosphate <-> Formate + H+ + 2,5-Diaminopyrimidine nucleoside triphosphate  (cytosol)
   Genes: folE [CKC_RS04540]

3. 2,5-Diaminopyrimidine nucleoside triphosphate mutase, EC 3.5.4.16
   2,5-Diaminopyrimidine nucleoside triphosphate <-> 2,5-Diamino-6-(5'-triphosphoryl-3',4'-trihydroxy-2'-oxopentyl)- amino-4-oxopyrimidine  (cytosol)
   Genes: folE [CKC_RS04540]

4. 2-Amino-4-hydroxy-6-(erythro-1,2,3-trihydroxypropyl) dihydropteridine triphosphate hydrolase, EC 3.5.4.16
   2,5-Diamino-6-(5'-triphosphoryl-3',4'-trihydroxy-2'-oxopentyl)- amino-4-oxopyrimidine -> H2O + 7,8-Dihydroneopterin 3'-triphosphate  (cytosol)
   Genes: folE [CKC_RS04540]

5. 2-Amino-4-hydroxy-6-(erythro-1,2,3-trihydroxypropyl) dihydropteridine triphosphate phosphohydrolase (alkaline optimum), EC 3.1.3.1
   3 H2O + 7,8-Dihydroneopterin 3'-triphosphate -> 3 Phosphate + 3 H+ + Dihydroneopterin  (cytosol)

6. 2-amino-4-hydroxy-6-(D-erythro-1,2,3-trihydroxypropyl)-7,8-dihydropteridine glycolaldehyde-lyase, EC 4.1.2.25
   Dihydroneopterin <-> Glycolaldehyde + 6-hydroxymethyl dihydropterin  (cytosol)
   Genes: folB [CKC_RS04070]

7. ATP:2-amino-4-hydroxy-6-hydroxymethyl-7,8-dihydropteridine 6'-pyrophosphotransferase, EC 2.7.6.3
   ATP + 6-hydroxymethyl dihydropterin <-> AMP + H+ + 2-Amino-4-hydroxy-6-hydroxymethyl-7-8-dihydropteridinediphosphate  (cytosol)
   Genes: folK [CKC_RS04065]

8. 2-amino-4-hydroxy-6-hydroxymethyl-7,8-dihydropteridine-diphosphate:4-aminobenzoate 2-amino-4-hydroxydihydropteridine-6-methenyltransferase, EC 2.5.1.15
   ABEE + 2-Amino-4-hydroxy-6-hydroxymethyl-7-8-dihydropteridinediphosphate -> PPi + H+ + Dihydropteroate  (cytosol)
   Genes: folP [CKC_RS04075]

9. 2-amino-4-hydroxy-6-hydroxymethyl-7,8-dihydropteridine:4-aminobenzoate 2-amino-4-hydroxydihydropteridine-6-methenyltransferase, EC 2.5.1.15
   ABEE + 6-hydroxymethyl dihydropterin <-> H2O + Dihydropteroate  (cytosol)
   Genes: folP [CKC_RS04075]

10. 7,8-dihydropteroate:L-glutamate ligase (ADP-forming), EC 6.3.2.12, 6.3.2.17
   ATP + L-Glutamate + Dihydropteroate -> ADP + Phosphate + H+ + Dihydrofolate  (cytosol)
   Genes: CKC_RS01395

11. Tetrahydrofolate:L-glutamate gamma-ligase (ADP-forming), EC 6.3.2.17
   ATP + L-Glutamate + Tetrahydrofolate -> ADP + Phosphate + H+ + THF-L-glutamate  (cytosol)
   Genes: CKC_RS01395

Genes: folP, folB, folE, folK, CKC_RS01395

Subsystem: Folate biosynthesis